A KEGG organism pathway
Organism: Brevundimonas sp. AJA228-03 (Prokaryotes > Bacteria > Alphaproteobacteria > Brevundimonas)
Derived from the reference map by orthology, which does not show that the pathway is active here.

Reaction sequence 1
Step 1: Propanoyl-CoA => (S)-Methylmalonyl-CoA. ATP + Propanoyl-CoA + HCO3- <=> ADP + Orthophosphate + (S)-Methylmalonyl-CoA (R01859, EC 6.4.1.3). Catalysed by propionyl-CoA carboxylase alpha subunit: HZ989_12775; propionyl-CoA carboxylase beta subunit: HZ989_12790.
Step 2: (S)-Methylmalonyl-CoA <=> (R)-Methylmalonyl-CoA. (R)-Methylmalonyl-CoA <=> (S)-Methylmalonyl-CoA (R02765, EC 5.1.99.1). Catalysed by methylmalonyl-CoA/ethylmalonyl-CoA epimerase: mce (HZ989_09960).
Step 3: (R)-Methylmalonyl-CoA <=> Succinyl-CoA (R00833, EC 5.4.99.2). Catalysed by methylmalonyl-CoA mutase: scpA (HZ989_00080), HZ989_00085.

Further reactions
Propenoyl-CoA <=> 3-Hydroxypropionyl-CoA. 3-Hydroxypropionyl-CoA <=> Propenoyl-CoA + H2O (R03045, EC 4.2.1.17). Catalysed by 3-hydroxyacyl-CoA dehydrogenase / enoyl-CoA hydratase / 3-hydroxybutyryl-CoA epimerase: HZ989_01075.
3-Oxopropanoate => Acetyl-CoA. 3-Oxopropanoate + CoA + NAD+ <=> Acetyl-CoA + CO2 + NADH + H+ (R00705, EC 1.2.1.18, 1.2.1.27). Catalysed by malonate-semialdehyde dehydrogenase (acetylating) / methylmalonate-semialdehyde dehydrogenase: HZ989_01830.
3-Oxopropanoate => Acetyl-CoA. 3-Oxopropanoate + CoA + NADP+ <=> Acetyl-CoA + CO2 + NADPH + H+ (R00706, EC 1.2.1.18). Catalysed by malonate-semialdehyde dehydrogenase (acetylating) / methylmalonate-semialdehyde dehydrogenase: HZ989_01830.
(Z)-But-2-ene-1,2,3-tricarboxylate <=> (2S,3R)-3-Hydroxybutane-1,2,3-tricarboxylate. (2S,3R)-3-Hydroxybutane-1,2,3-tricarboxylate <=> (Z)-But-2-ene-1,2,3-tricarboxylate + H2O (R04425, EC 4.2.1.99). Catalysed by aconitate hydratase A / 2-methylisocitrate dehydratase: acnA (HZ989_00860).
(2S,3R)-3-Hydroxybutane-1,2,3-tricarboxylate <=> Succinate. (2S,3R)-3-Hydroxybutane-1,2,3-tricarboxylate <=> Pyruvate + Succinate (R00409, EC 4.1.3.30). Catalysed by isocitrate/methylisocitrate lyase: aceA (HZ989_07735).
Propanoyl-CoA <=> Propionyladenylate. Propionyladenylate + CoA <=> AMP + Propanoyl-CoA (R00926, EC 6.2.1.1). Catalysed by acetyl-CoA synthetase: acs (HZ989_06160).
Propionyladenylate <=> Propanoate. ATP + Propanoate <=> Diphosphate + Propionyladenylate (R01354, EC 6.2.1.1). Catalysed by acetyl-CoA synthetase: acs.
Thiamin diphosphate + 2-Oxobutanoate => 2-(alpha-Hydroxypropyl)thiamine diphosphate. 2-Oxobutanoate + Thiamin diphosphate <=> 2-(alpha-Hydroxypropyl)thiamine diphosphate + CO2 (R10996, EC 1.2.4.4). Catalysed by 2-oxoisovalerate dehydrogenase E1 component subunit alpha: HZ989_01665, HZ989_08515; 2-oxoisovalerate dehydrogenase E1 component subunit beta: HZ989_01660, HZ989_08520.
2-(alpha-Hydroxypropyl)thiamine diphosphate + Enzyme N6-(lipoyl)lysine <=> Enzyme N6-(S-propyldihydrolipoyl)lysine + Thiamin diphosphate (R10997, EC 1.2.4.4). Catalysed by 2-oxoisovalerate dehydrogenase E1 component subunit alpha: HZ989_01665, HZ989_08515; 2-oxoisovalerate dehydrogenase E1 component subunit beta: HZ989_01660, HZ989_08520.
Enzyme N6-(S-propyldihydrolipoyl)lysine => Enzyme N6-(dihydrolipoyl)lysine + Propanoyl-CoA. Propanoyl-CoA + Enzyme N6-(dihydrolipoyl)lysine <=> CoA + Enzyme N6-(S-propyldihydrolipoyl)lysine (R10998, EC 2.3.1.168). Catalysed by 2-oxoisovalerate dehydrogenase E2 component (dihydrolipoyl transacylase): HZ989_01655, HZ989_08525.
Enzyme N6-(dihydrolipoyl)lysine => Enzyme N6-(lipoyl)lysine. Enzyme N6-(dihydrolipoyl)lysine + NAD+ <=> Enzyme N6-(lipoyl)lysine + NADH + H+ (R07618, EC 1.8.1.4). Catalysed by dihydrolipoyl dehydrogenase: lpdA (HZ989_01630), lpdA (HZ989_02950), lpdA (HZ989_08530), lpdA (HZ989_10105).
Acetyl-CoA => Malonyl-CoA. ATP + Acetyl-CoA + HCO3- <=> ADP + Orthophosphate + Malonyl-CoA (R00742, EC 6.4.1.2). Catalysed by acetyl-CoA carboxylase, biotin carboxylase subunit: accC (HZ989_10530); acetyl-CoA carboxylase carboxyl transferase subunit alpha: HZ989_08945; acetyl-CoA carboxylase carboxyl transferase subunit beta: HZ989_00485; acetyl-CoA carboxylase biotin carboxyl carrier protein: accB (HZ989_10525).
(S)-Methylmalonate semialdehyde => Propanoyl-CoA. (S)-Methylmalonate semialdehyde + CoA + NAD+ <=> Propanoyl-CoA + CO2 + NADH + H+ (R00935, EC 1.2.1.27). Catalysed by malonate-semialdehyde dehydrogenase (acetylating) / methylmalonate-semialdehyde dehydrogenase: HZ989_01830.
Succinate <=> Succinyl-CoA. ATP + Succinate + CoA <=> ADP + Orthophosphate + Succinyl-CoA (R00405, EC 6.2.1.5). Catalysed by succinyl-CoA synthetase alpha subunit: sucD (HZ989_03220); succinyl-CoA synthetase beta subunit: sucC (HZ989_03215).
2-Hydroxybutanoic acid <=> 2-Oxobutanoate. 2-Hydroxybutanoic acid + NAD+ <=> 2-Oxobutanoate + NADH + H+ (R01000, EC 1.1.1.27). Catalysed by L-lactate dehydrogenase: HZ989_04870.

The pathway described above: Propanoate metabolism - Brevundimonas sp. AJA228-03
KEGG pathway brea00640
Class: Metabolism > Carbohydrate metabolism

Modules complete in this genome
Propanoyl-CoA metabolism, propanoyl-CoA => succinyl-CoA (M00741)
